# Glycine, serine and threonine metabolism - Pseudomonas corrugata
KEGG pathway pcg00260
Organism: Pseudomonas corrugata (Prokaryotes > Bacteria > other Gammaproteobacteria > Pseudomonas)
Projected from a reference pathway through KEGG orthologs, so not all of it need apply to this organism.
Only part of this genome's gene assignments is listed here.
Class: Metabolism > Amino acid metabolism

Serine is derived from 3-phospho-D-glycerate, an intermediate of glycolysis, and glycine is derived from serine. Threonine is an essential amino acid, which animals cannot synthesize. In bacteria and plants, threonine is derived from aspartate.

Betaine degradation, bacteria, betaine => pyruvate (module M00975, complete in this genome)
(1) Betaine => N,N-Dimethylglycine. Reaction R13016.
(2) N,N-Dimethylglycine => Sarcosine. Reaction R01564 or R01565 or R13028.
(3) Sarcosine => Glycine. Sarcosine + H2O + Oxygen <=> Glycine + Formaldehyde + Hydrogen peroxide (R00610, EC 1.5.3.1). Catalysed by sarcosine oxidase, subunit beta: AXG94_13055; sarcosine oxidase, subunit delta: AXG94_13050; sarcosine oxidase, subunit gamma: AXG94_13040. Alternatively: Sarcosine + Tetrahydrofolate + Oxygen <=> Glycine + 5,10-Methylenetetrahydrofolate + Hydrogen peroxide (R12967, EC 1.5.3.24). Catalysed by sarcosine oxidase, subunit beta: AXG94_13055; sarcosine oxidase, subunit delta: AXG94_13050; sarcosine oxidase, subunit gamma: AXG94_13040.
(4) Glycine <=> L-Serine. 5,10-Methylenetetrahydrofolate + Glycine + H2O <=> Tetrahydrofolate + L-Serine (R00945, EC 2.1.2.1). Catalysed by glycine hydroxymethyltransferase: glyA (AXG94_11235), glyA (AXG94_13060).
(5) L-Serine => Pyruvate. L-Serine <=> Pyruvate + Ammonia (R00220, EC 4.3.1.19). Catalysed by threonine dehydratase: AXG94_16455.

Glycine cleavage system (module M00621, complete in this genome)
(1) Glycine + Lipoylprotein <=> [Protein]-S8-aminomethyldihydrolipoyllysine + CO2 (R03425, EC 1.4.4.2). Catalysed by glycine cleavage system P protein (glycine dehydrogenase): AXG94_09030.
(2) [Protein]-S8-aminomethyldihydrolipoyllysine + Tetrahydrofolate <=> Dihydrolipoylprotein + 5,10-Methylenetetrahydrofolate + Ammonia (R04125, EC 2.1.2.10). Catalysed by glycine cleavage system T protein (aminomethyltransferase): gcvT (AXG94_09040), AXG94_13965.
(3) Dihydrolipoylprotein => Lipoylprotein. Dihydrolipoylprotein + NAD+ <=> Lipoylprotein + NADH + H+ (R03815, EC 1.8.1.4). Catalysed by dihydrolipoyl dehydrogenase: AXG94_04500, AXG94_07550.
(4) From the substrate of step 2: Glycine + Tetrahydrofolate => Ammonia + 5,10-Methylenetetrahydrofolate. Glycine + Tetrahydrofolate + NAD+ <=> 5,10-Methylenetetrahydrofolate + Ammonia + CO2 + NADH + H+ (R01221, EC 1.4.1.27). Catalysed by glycine cleavage system P protein (glycine dehydrogenase): AXG94_09030; dihydrolipoyl dehydrogenase: AXG94_04500, AXG94_07550; glycine cleavage system T protein (aminomethyltransferase): gcvT, AXG94_13965; glycine cleavage system H protein: AXG94_09025, AXG94_13960.

Ectoine degradation, ectoine => aspartate (module M00919, complete in this genome)
(1) Ectoine => N(alpha)-Acetyl-L-2,4-diaminobutyrate. Reaction R09800.
(2) N(alpha)-Acetyl-L-2,4-diaminobutyrate => L-2,4-Diaminobutanoate. N(alpha)-Acetyl-L-2,4-diaminobutyrate + H2O <=> L-2,4-Diaminobutanoate + Acetate (R09801, EC 3.5.1.125). Catalysed by N2-acetyl-L-2,4-diaminobutanoate deacetylase: AXG94_20240.
(3) L-2,4-Diaminobutanoate => L-Aspartate 4-semialdehyde. L-Glutamate + L-Aspartate 4-semialdehyde <=> 2-Oxoglutarate + L-2,4-Diaminobutanoate (R06977, EC 2.6.1.76). Catalysed by diaminobutyrate-2-oxoglutarate transaminase: AXG94_01610, AXG94_03640, AXG94_26580.
(4) L-Aspartate 4-semialdehyde => L-Aspartate. Reaction R09805.

Threonine biosynthesis, aspartate => homoserine => threonine (module M00018, partly present)
(1) L-Aspartate => 4-Phospho-L-aspartate. ATP + L-Aspartate <=> ADP + 4-Phospho-L-aspartate (R00480, EC 2.7.2.4). Catalysed by aspartate kinase: AXG94_08450.
(2) 4-Phospho-L-aspartate => L-Aspartate 4-semialdehyde. Reaction R02291.
(3) L-Aspartate 4-semialdehyde <=> L-Homoserine. L-Homoserine + NAD+ <=> L-Aspartate 4-semialdehyde + NADH + H+ (R01773, EC 1.1.1.3). Catalysed by homoserine dehydrogenase: AXG94_20865. Alternatively: L-Homoserine + NADP+ <=> L-Aspartate 4-semialdehyde + NADPH + H+ (R01775, EC 1.1.1.3). Catalysed by homoserine dehydrogenase: AXG94_20865.
(4) L-Homoserine => O-Phospho-L-homoserine. ATP + L-Homoserine <=> ADP + O-Phospho-L-homoserine (R01771, EC 2.7.1.39). Catalysed by phosphoserine / homoserine phosphotransferase: thrH (AXG94_06755).
(5) O-Phospho-L-homoserine => L-Threonine. O-Phospho-L-homoserine + H2O <=> L-Threonine + Orthophosphate (R01466, EC 4.2.3.1). Catalysed by threonine synthase: AXG94_11905, AXG94_20870.

Serine biosynthesis, glycerate-3P => serine (module M00020, partly present)
(1) 3-Phospho-D-glycerate <=> 3-Phosphonooxypyruvate. Reaction R01513.
(2) 3-Phosphonooxypyruvate <=> O-Phospho-L-serine. O-Phospho-L-serine + 2-Oxoglutarate <=> 3-Phosphonooxypyruvate + L-Glutamate (R04173, EC 2.6.1.52). Catalysed by phosphoserine aminotransferase: AXG94_23715.
(3) O-Phospho-L-serine => L-Serine. O-Phospho-L-serine + H2O <=> L-Serine + Orthophosphate (R00582, EC 3.1.3.3). Catalysed by phosphoserine / homoserine phosphotransferase: thrH.

Further reactions
- (2S,3S)-2-Acetamido-3-hydroxy-4-aminobutyrate => 4-Amino-L-allothreonine. (2S,3S)-2-Acetamido-3-hydroxy-4-aminobutyrate + H2O <=> 4-Amino-L-allothreonine + Acetate (R13639, EC 3.5.1.125). Catalysed by N2-acetyl-L-2,4-diaminobutanoate deacetylase: AXG94_20240.
- Aminoacetone => Methylglyoxal. Aminoacetone + H2O + Oxygen <=> Methylglyoxal + Ammonia + Hydrogen peroxide (R02529, EC 1.4.3.4). Catalysed by monoamine oxidase: AXG94_13420.
- L-Threonine => 2-Oxobutanoate. L-Threonine <=> 2-Oxobutanoate + Ammonia (R00996, EC 4.3.1.19). Catalysed by threonine dehydratase: AXG94_16455.
- L-Serine => Phosphatidylserine. CDP-diacylglycerol + L-Serine <=> CMP + Phosphatidylserine (R01800, EC 2.7.8.8). Catalysed by CDP-diacylglycerol---serine O-phosphatidyltransferase: pssA (AXG94_01675).
- L-Serine => L-Tryptophan. L-Serine + Indoleglycerol phosphate <=> L-Tryptophan + D-Glyceraldehyde 3-phosphate + H2O (R02722, EC 4.2.1.20). Catalysed by tryptophan synthase alpha chain: trpA (AXG94_15955); tryptophan synthase beta chain: AXG94_15950.
- D-Glycerate <=> Hydroxypyruvate. D-Glycerate + NAD+ <=> Hydroxypyruvate + NADH + H+ (R01388, EC 1.1.1.29, 1.1.1.81). Catalysed by glycerate dehydrogenase: AXG94_10325; glyoxylate/hydroxypyruvate/2-ketogluconate reductase: AXG94_20115; glyoxylate/hydroxypyruvate reductase: AXG94_05040.
- D-Glycerate <=> Hydroxypyruvate. D-Glycerate + NADP+ <=> Hydroxypyruvate + NADPH + H+ (R01392, EC 1.1.1.79, 1.1.1.81). Catalysed by glyoxylate/hydroxypyruvate/2-ketogluconate reductase: AXG94_20115; glyoxylate/hydroxypyruvate reductase: AXG94_05040.
- D-Glycerate => 2-Phospho-D-glycerate. D-Glycerate + ATP <=> 2-Phospho-D-glycerate + ADP (R08572, EC 2.7.1.165). Catalysed by glycerate 2-kinase: AXG94_04600; glycerate 2-kinase: AXG94_07650.
- 2-Phospho-D-glycerate <=> 3-Phospho-D-glycerate (R01518, EC 5.4.2.12). Catalysed by 2,3-bisphosphoglycerate-independent phosphoglycerate mutase: AXG94_16930.

Modules complete in this genome
- Glycine cleavage system (M00621)
- Betaine degradation, bacteria, betaine => pyruvate (M00975)
- Ectoine degradation, ectoine => aspartate (M00919)
